Organism: Dyadobacter jejuensis. Proteins placed by automatic annotation (unreviewed entries).

Sub-pathway: sirohydrochlorin from precorrin-2
Step 1 of 1: precorrin-2 dehydrogenase (EC 1.3.1.76). Genes: CLV98_101782 (A0A316BDM3)
  precorrin-2 + NAD(+) = sirohydrochlorin + NADH + 2 H(+) [RHEA:15613]

Pathway: siroheme biosynthesis (porphyrin-containing compound metabolism) in Dyadobacter jejuensis.
